Organism: Pollutimonas bauzanensis. Proteins placed by automatic annotation (unreviewed entries).

Sub-pathway: sirohydrochlorin from precorrin-2
Step 1 of 1: precorrin-2 dehydrogenase (EC 1.3.1.76). Genes: SAMN04488135_1148 (A0A1M5ZDW4)
  precorrin-2 + NAD(+) = sirohydrochlorin + NADH + 2 H(+) [RHEA:15613]

Not placed at a step:
Other members. Genes: SAMN04488135_104337 (A0A1M5VDC3)

Pathway: siroheme biosynthesis (porphyrin-containing compound metabolism) in Pollutimonas bauzanensis.
